AGORA2 Bacteroides thetaiotaomicron 7330: Ubiquinone and other terpenoid-quinone biosynthesis
Organism: Bacteroides thetaiotaomicron 7330
18 reactions and 5 genes.

- chorismate -> 4-hydroxybenzoate + Pyruvate in the cytosol. Chorismate pyruvate lyase (EC 4.1.3.40), no gene assigned.
- 4-hydroxybenzoate + all-trans-Octaprenyl diphosphate -> 3-Octaprenyl-4-hydroxybenzoate + Diphosphate in the cytosol. Hydroxybenzoate octaprenyltransferase (EC 2.5.1.39), no gene assigned.
- 3-Octaprenyl-4-hydroxybenzoate + H+ -> 2-Octaprenylphenol + CO2 in the cytosol. Octaprenyl-hydroxybenzoate decarboxylase (EC 4.1.1.-), no gene assigned.
- 2-Octaprenylphenol + 2 ATP + 3 H2O + NAD+ -> 2-Octaprenyl-6-hydroxyphenol + 2 ADP + 3 H+ + NADH + 2 phosphate in the cytosol. 2-Octaprenylphenol hydroxylase (anaerobic), no gene assigned.
- 2-Octaprenyl-6-hydroxyphenol + S-Adenosyl-L-methionine -> 2-Octaprenyl-6-methoxyphenol + S-Adenosyl-L-homocysteine + H+ in the cytosol. 2-octaprenyl-6-hydroxyphenol methylase (EC 2.1.1.222, 2.1.1.64), no gene assigned.
- 2-Octaprenyl-6-methoxyphenol + 2 ATP + 3 H2O + NAD+ -> 2-Octaprenyl-6-methoxy-1,4-benzoquinol + 2 ADP + 3 H+ + NADH + 2 phosphate in the cytosol. 2-octaprenyl-6-methoxyphenol hydroxylase (anaerobic) (EC 1.14.13.-), no gene assigned.
- 2-Octaprenyl-6-methoxy-1,4-benzoquinol + S-Adenosyl-L-methionine -> 2-Octaprenyl-3-methyl-6-methoxy- 1,4-benzoquinol + S-Adenosyl-L-homocysteine + H+ in the cytosol. 2-Octaprenyl-6-methoxy-benzoquinol methylase (EC 2.1.1.201), no gene assigned.
- 2-Octaprenyl-3-methyl-6-methoxy- 1,4-benzoquinol + 2 ATP + 3 H2O + NAD+ -> 2-Octaprenyl-3-methyl-5-hydroxy-6-methoxy-1,4-benzoquinol + 2 ADP + 3 H+ + NADH + 2 phosphate in the cytosol. 2-Octaprenyl-3-methyl-6-methoxy-1,4-benzoquinol hydroxylase (anaerobic) (EC 1.14.13.-), no gene assigned.
- 2-Octaprenyl-3-methyl-5-hydroxy-6-methoxy-1,4-benzoquinol + S-Adenosyl-L-methionine -> S-Adenosyl-L-homocysteine + H+ + Ubiquinol-8 in the cytosol. 3-Dimethylubiquinonol 3-methyltransferase (EC 2.1.1.64), no gene assigned.
- chorismate <-> Isochorismate in the cytosol. isochorismate synthase (EC 5.4.99.6), encoded by Bacteroides_thetaiotaomicron_7330__.RAST.CDS.3381 or Bacteroides_thetaiotaomicron_7330__.RAST.CDS.3381.
- 2-Oxoglutarate + H+ + Isochorismate -> 2-Succinyl-5-enolpyruvyl-6-hydroxy-3-cyclohexene-1-carboxylate + CO2 in the cytosol. 2-succinyl-5-enolpyruvyl-6-hydroxy-3-cyclohexene-1-carboxylic-acid synthase (EC 2.2.1.9), encoded by Bacteroides_thetaiotaomicron_7330__.RAST.CDS.3380.
- 2-Succinyl-5-enolpyruvyl-6-hydroxy-3-cyclohexene-1-carboxylate -> 2-Succinyl-6-hydroxy-2,4-cyclohexadiene-1-carboxylate + Pyruvate in the cytosol. 2-succinyl-6-hydroxy-2,4-cyclohexadiene-1-carboxylate synthase (EC 4.2.99.20), no gene assigned.
- 2-Succinyl-6-hydroxy-2,4-cyclohexadiene-1-carboxylate -> H2O + o-Succinylbenzoate in the cytosol. O-succinylbenzoate-CoA synthase (EC 4.2.1.-), encoded by Bacteroides_thetaiotaomicron_7330__.RAST.CDS.3378.
- ATP + CoA + o-Succinylbenzoate -> AMP + Diphosphate + O-Succinylbenzoyl-CoA in the cytosol. o-succinylbenzoate-CoA ligase (EC 6.2.1.26), encoded by Bacteroides_thetaiotaomicron_7330__.RAST.CDS.3377.
- H+ + O-Succinylbenzoyl-CoA -> 1,4-Dihydroxy-2-naphthoyl-CoA + H2O in the cytosol. 1,4-dihydroxy-2-naphthoyl-CoA synthase, encoded by Bacteroides_thetaiotaomicron_7330__.RAST.CDS.3379.
- O-Succinylbenzoyl-CoA -> CoA + 1,4-Dihydroxy-2-naphthoate in the cytosol. naphthoate synthase (EC 4.1.3.36), encoded by Bacteroides_thetaiotaomicron_7330__.RAST.CDS.3379.
- 1,4-Dihydroxy-2-naphthoate + H+ + all-trans-Octaprenyl diphosphate -> 2-Demethylmenaquinol 8 + CO2 + Diphosphate in the cytosol. 1,4-dihydroxy-2-naphthoate octaprenyltransferase (EC 2.5.1.74), no gene assigned.
- 2-Demethylmenaquinol 8 + S-Adenosyl-L-methionine -> S-Adenosyl-L-homocysteine + H+ + Menaquinol 8 in the cytosol. S-adenosylmethione:2-demthylmenaquinole methyltransferase (menaquinone 8) (EC 2.1.1.163), no gene assigned.

Genes: Bacteroides_thetaiotaomicron_7330__.RAST.CDS.3379, Bacteroides_thetaiotaomicron_7330__.RAST.CDS.3381, Bacteroides_thetaiotaomicron_7330__.RAST.CDS.3380, Bacteroides_thetaiotaomicron_7330__.RAST.CDS.3377, Bacteroides_thetaiotaomicron_7330__.RAST.CDS.3378